pnoc
Organism: Xenopus tropicalis

Receptors in cell-cell communication lists:
1. oprl1: listed by ConnectomeDB2025; inferred from the human pair; PMID 10369464, 10692489, 11097863, 12070757, 12967935, 22827708, 7481766, 8849681